Organism: Triticum aestivum
Source: MapMan bin assignment (PLAZA 5.0)

Genes assigned to this bin (6):
LOC123133948, LOC123054967, LOC123141326, LOC123190818, LOC123047161, LOC123130455

MapMan bin: Solute transport > primary active transport > V-type ATPase complex > peripheral V1 subcomplex > subunit D
Identifier: 24.1.1.2.4
Parent bin: Solute transport > primary active transport > V-type ATPase complex > peripheral V1 subcomplex
